L-homocysteine biosynthesis in Sideroxydans lithotrophicus ES-1

Class: Amino-acid biosynthesis. Proteins placed by automatic annotation (unreviewed entries).

Sub-pathway: L-homocysteine from S-adenosyl-L-homocysteine
Step 1 of 1: adenosylhomocysteinase (EC 3.13.2.1). Genes: ahcY (Slit_0176, D5CU83)
  S-adenosyl-L-homocysteine + H2O = L-homocysteine + adenosine [RHEA:21708]
